A KEGG organism pathway
Organism: Methylovirgula ligni (Prokaryotes > Bacteria > Alphaproteobacteria > Methylovirgula)
Projected from a reference pathway through KEGG orthologs, so not all of it need apply to this organism.

Genes
  CWB41_15845: choloylglycine hydrolase [K01442; EC 3.5.1.24]

The pathway described above: Secondary bile acid biosynthesis - Methylovirgula ligni
KEGG pathway mlg00121
Class: Metabolism > Lipid metabolism

The secondary bile acids are derived from the primary bile acids by the enzymatic action of intestinal bacteria through the process of deconjugation and dehydroxylation. The secondary bile acids in humans include deoxycholic acid and lithocholic acid, formed from the 7alpha-dehydroxylation of cholic acid and chenodeoxycholic acid, respectively.
